EMBL GEMs Thermodesulfatator autotrophicus S606: Glycolysis / Gluconeogenesis
Organism: Thermodesulfatator autotrophicus S606
13 reactions and 16 genes.
The model file names no subsystems; reactions are grouped by the subsystem or pathway that their identifiers have in BiGG, VMH, KEGG or MetaCyc, so a group may be only a fragment of its pathway.

- D-Glycerate 2-phosphate <-> H2O + Phosphoenolpyruvate in the cytosol. Enolase (EC 4.2.1.11), encoded by WP_068541177.1.
- Beta D glucose 6 phosphate <-> D-Fructose 6-phosphate in the cytosol. Glucose 6 phosphate isomerase (EC 5.3.1.9), encoded by WP_068542603.1.
- D-Glucose 6-phosphate <-> D-Fructose 6-phosphate in the cytosol. Glucose-6-phosphate isomerase (EC 5.3.1.9), encoded by WP_068542603.1.
- ATP + D-Glucose -> ADP + D-Glucose 6-phosphate + H+ in the cytosol. Hexokinase (D-glucose:ATP) (EC 2.7.1.2), encoded by WP_068541707.1.
- D-Glycerate 2-phosphate <-> 3-Phospho-D-glycerate in the cytosol. Phosphoglycerate mutase (EC 5.4.2.12), encoded by WP_068540358.1 or WP_068540546.1 or WP_068542877.1 or WP_068543805.1.
- 3-Phospho-D-glycerate + ATP <-> 3-Phospho-D-glyceroyl phosphate + ADP in the cytosol. Phosphoglycerate kinase (EC 2.7.2.3), encoded by WP_068542986.1.
- Glyceraldehyde 3-phosphate + NAD+ + Phosphate <-> 3-Phospho-D-glyceroyl phosphate + H+ + NADH in the cytosol. Glyceraldehyde-3-phosphate dehydrogenase (EC 1.2.1.59), encoded by WP_068542981.1.
- 3-Phospho-D-glyceroyl phosphate + H+ + NADPH -> Glyceraldehyde 3-phosphate + NADP+ + Phosphate in the cytosol. Glyceraldehyde-3-phosphate dehydrogenase (NAD(P)+) (phosphorylating) (EC 1.2.1.59), encoded by WP_068542981.1.
- Dihydroxyacetone phosphate <-> Glyceraldehyde 3-phosphate in the cytosol. Triose-phosphate isomerase (EC 5.3.1.1), encoded by WP_068542986.1 or WP_068542988.1.
- ATP + H2O + Pyruvate -> AMP + 2 H+ + Phosphoenolpyruvate + Phosphate in the cytosol. Phosphoenolpyruvate synthase (EC 2.7.9.2), encoded by WP_068542242.1 or WP_068543892.1.
- Glycogen + Phosphate -> D-Glucose 1-phosphate in the cytosol. Glycogen phosphorylase, no gene assigned.
- ATP + D-Glucose 1-phosphate + H+ -> ADPglucose + Diphosphate in the cytosol. Glucose-1-phosphate adenylyltransferase (EC 2.7.7.27), encoded by WP_068540950.1 or WP_068542269.1.
- ADPglucose -> ADP + Glycogen + H+ in the cytosol. Glycogen synthase (ADPGlc) (EC 2.4.1.21), encoded by WP_068541961.1 or WP_068543691.1.